Glycine biosynthesis in Desulfosporosinus acidiphilus SJ4

Class: Amino-acid biosynthesis. Proteins placed by automatic annotation (unreviewed entries).

Sub-pathway: glycine from L-serine
Step 1 of 1: glycine hydroxymethyltransferase (EC 2.1.2.1). Genes: glyA (Desaci_4637, I4DCE8)
  (6R)-5,10-methylene-5,6,7,8-tetrahydrofolate + glycine + H2O = (6S)-5,6,7,8-tetrahydrofolate + L-serine [RHEA:15481]
